Glycerophospholipid metabolism - Actinomadura parvosata subsp. kistnae
KEGG pathway noa00564
Organism: Actinomadura parvosata subsp. kistnae (Prokaryotes > Bacteria > Actinomycetota > Nonomuraea)
Projected from a reference pathway through KEGG orthologs, so not all of it need apply to this organism.
Only part of this genome's gene assignments is listed here.
Class: Metabolism > Lipid metabolism

Phosphatidylcholine (PC) biosynthesis, PE => PC (module M00091, complete in this genome)
1) Phosphatidylethanolamine => Phosphatidyl-N-methylethanolamine. S-Adenosyl-L-methionine + Phosphatidylethanolamine <=> S-Adenosyl-L-homocysteine + Phosphatidyl-N-methylethanolamine (R02056, EC 2.1.1.17). Catalysed by phosphatidylethanolamine/phosphatidyl-N-methylethanolamine N-methyltransferase: BKM31_23080, BKM31_23840.
2) Phosphatidyl-N-methylethanolamine => Phosphatidyl-N-dimethylethanolamine. S-Adenosyl-L-methionine + Phosphatidyl-N-methylethanolamine <=> S-Adenosyl-L-homocysteine + Phosphatidyl-N-dimethylethanolamine (R03424, EC 2.1.1.71). Catalysed by phosphatidylethanolamine/phosphatidyl-N-methylethanolamine N-methyltransferase: BKM31_23080, BKM31_23840.
3) Phosphatidyl-N-dimethylethanolamine => Phosphatidylcholine. S-Adenosyl-L-methionine + Phosphatidyl-N-dimethylethanolamine <=> S-Adenosyl-L-homocysteine + Phosphatidylcholine (R01320, EC 2.1.1.71). Catalysed by phosphatidylethanolamine/phosphatidyl-N-methylethanolamine N-methyltransferase: BKM31_23080, BKM31_23840.

Phosphatidylethanolamine (PE) biosynthesis, PA => PS => PE (module M00093, complete in this genome)
1) Phosphatidate => CDP-diacylglycerol. CTP + Phosphatidate <=> Diphosphate + CDP-diacylglycerol (R01799, EC 2.7.7.41). Catalysed by phosphatidate cytidylyltransferase: BKM31_35415.
2) CDP-diacylglycerol => Phosphatidylserine. CDP-diacylglycerol + L-Serine <=> CMP + Phosphatidylserine (R01800, EC 2.7.8.8). Catalysed by CDP-diacylglycerol---serine O-phosphatidyltransferase: BKM31_05335.
3) Phosphatidylserine => Phosphatidylethanolamine. Phosphatidylserine <=> Phosphatidylethanolamine + CO2 (R02055, EC 4.1.1.65). Catalysed by phosphatidylserine decarboxylase: BKM31_05330.

Further reactions
  1,2-Diacyl-sn-glycerol => Phosphatidate. ATP + 1,2-Diacyl-sn-glycerol <=> ADP + Phosphatidate (R02240, EC 2.7.1.107). Catalysed by diacylglycerol kinase (ATP): BKM31_06530, BKM31_25790.
  sn-Glycero-3-phosphocholine => sn-Glycerol 3-phosphate + Choline. sn-Glycero-3-phosphocholine + H2O <=> Choline + sn-Glycerol 3-phosphate (R01030, EC 3.1.4.46). Catalysed by glycerophosphoryl diester phosphodiesterase: BKM31_05865, BKM31_23545, BKM31_25295, BKM31_44000, BKM31_48125, BKM31_58040.
  sn-Glycerol 3-phosphate <=> Glycerone phosphate. sn-Glycerol 3-phosphate + NAD+ <=> Glycerone phosphate + NADH + H+ (R00842, EC 1.1.1.94). Catalysed by glycerol-3-phosphate dehydrogenase (NAD(P)+): BKM31_53700.
  1-Acyl-sn-glycerol 3-phosphate => Phosphatidate. Phosphatidate + CoA <=> 1-Acyl-sn-glycerol 3-phosphate + Acyl-CoA (R02241, EC 2.3.1.51). Catalysed by 1-acyl-sn-glycerol-3-phosphate acyltransferase: BKM31_08700, BKM31_28785, BKM31_53695.
  Glycerone phosphate => sn-Glycerol 1-phosphate. sn-Glycerol 1-phosphate + NAD+ <=> Glycerone phosphate + NADH + H+ (R05679, EC 1.1.1.261). Catalysed by glycerol-1-phosphate dehydrogenase [NAD(P)+]: BKM31_38890.
  Glycerone phosphate => sn-Glycerol 1-phosphate. sn-Glycerol 1-phosphate + NADP+ <=> Glycerone phosphate + NADPH + H+ (R05680, EC 1.1.1.261). Catalysed by glycerol-1-phosphate dehydrogenase [NAD(P)+]: BKM31_38890.
  sn-Glycerol 3-phosphate <=> Glycerone phosphate. sn-Glycerol 3-phosphate + NADP+ <=> Glycerone phosphate + NADPH + H+ (R00844, EC 1.1.1.94). Catalysed by glycerol-3-phosphate dehydrogenase (NAD(P)+): BKM31_53700.
  sn-Glycerol 3-phosphate <=> Glycerone phosphate. sn-Glycerol 3-phosphate + FAD <=> Glycerone phosphate + FADH2 (R00848, EC 1.1.5.3). Catalysed by glycerol-3-phosphate dehydrogenase: BKM31_01420, BKM31_36240, BKM31_40230.
  sn-Glycero-3-phosphoethanolamine => Ethanolamine + sn-Glycerol 3-phosphate. sn-Glycero-3-phosphoethanolamine + H2O <=> Ethanolamine + sn-Glycerol 3-phosphate (R01470, EC 3.1.4.46). Catalysed by glycerophosphoryl diester phosphodiesterase: BKM31_05865, BKM31_23545, BKM31_25295, BKM31_44000, BKM31_48125, BKM31_58040.
  CDP-diacylglycerol => Phosphatidylglycerophosphate. CDP-diacylglycerol + sn-Glycerol 3-phosphate <=> CMP + Phosphatidylglycerophosphate (R01801, EC 2.7.8.5). Catalysed by CDP-diacylglycerol---glycerol-3-phosphate 3-phosphatidyltransferase: BKM31_33845.
  CDP-diacylglycerol + Phosphatidylglycerol => Cardiolipin. Phosphatidylglycerol + CDP-diacylglycerol <=> Cardiolipin + CMP (R02030, EC 2.7.8.41). Catalysed by cardiolipin synthase (CMP-forming): BKM31_23810.

Modules complete in this genome
  Phosphatidylcholine (PC) biosynthesis, PE => PC (M00091)
  Phosphatidylethanolamine (PE) biosynthesis, PA => PS => PE (M00093)
